Cell cycle organisation > mitosis and meiosis > meiotic recombination > meiotic crossover > RTR Holliday junction dissolution complex
Punica granatum, MapMan bin assignment (PLAZA 5.0)

Identifier: 13.3.5.5.3
Parent bin: Cell cycle organisation > mitosis and meiosis > meiotic recombination > meiotic crossover
Child terms with annotated genes: Cell cycle organisation > mitosis and meiosis > meiotic recombination > meiotic crossover > RTR Holliday junction dissolution complex > helicase component RecQ4A (1); Cell cycle organisation > mitosis and meiosis > meiotic recombination > meiotic crossover > RTR Holliday junction dissolution complex > topoisomerase component TOP3-alpha (1); Cell cycle organisation > mitosis and meiosis > meiotic recombination > meiotic crossover > RTR Holliday junction dissolution complex > non-catalytic component RMI1 (1); Cell cycle organisation > mitosis and meiosis > meiotic recombination > meiotic crossover > RTR Holliday junction dissolution complex > non-catalytic accessory component RMI2 (1)

Cell cycle organisation > mitosis and meiosis > meiotic recombination > meiotic crossover > RTR Holliday junction dissolution complex > helicase component RecQ4A (1):
PGR042G0910

Cell cycle organisation > mitosis and meiosis > meiotic recombination > meiotic crossover > RTR Holliday junction dissolution complex > topoisomerase component TOP3-alpha (1):
- PGR102G1182

Cell cycle organisation > mitosis and meiosis > meiotic recombination > meiotic crossover > RTR Holliday junction dissolution complex > non-catalytic component RMI1 (1):
- PGR083G0902

Cell cycle organisation > mitosis and meiosis > meiotic recombination > meiotic crossover > RTR Holliday junction dissolution complex > non-catalytic accessory component RMI2 (1):
PGR119G2223
